One subsystem of 2489010.4 (emmamglass/ProbioticsAndWomensHealth), a genome-scale metabolic model of Klebsiella africana: 28 reactions and 64 genes.
The model file names no subsystems; reactions are grouped by the subsystem or pathway that their identifiers have in BiGG, VMH, KEGG or MetaCyc, so a group may be only a fragment of its pathway.
Identifiers like kpn:KPN_03037 are KEGG genes, often of other species, which seem to stand in for this genome's matching genes.

- Sorbitol + Protein N-pros-phosphohistidine <=> D-mannitol-1-phosphate + Protein histidine in the cytosol. Protein-N(pai)-phosphohistidine:sugar N(pai)-phosphotransferase (EC 2.7.1.69), encoded by kpn:KPN_03037 or kqv:B8P98_05970 or kpu:KP1_4301 or srl:SOD_c34920 or kpt:VK055_1339.
- L-Sorbose 1P + NADPH + H+ <=> D-mannitol-1-phosphate + NADP in the cytosol. rxn02313 (EC 1.1.1.-), encoded by kpe:KPK_5272.
- NAD + D-mannitol-1-phosphate <=> NADH + H+ + 6-O-phosphonato-beta-D-fructofuranose in the cytosol. D-Mannitol-1-Phosphate:Nad+ 5-Oxidoreductase (EC 1.1.1.140), encoded by kpp:A79E_0172.
- Allulose 6-phosphate <=> 6-O-phosphonato-beta-D-fructofuranose in the cytosol. D-allulose-6-phosphate 3-epimerase (EC 5.1.3.-), encoded by kpu:KP1_2752 or kpy:KPNIH31_12835.
- ATP + D-Fructose <=> ADP + H+ + 6-O-phosphonato-beta-D-fructofuranose in the cytosol. ATP:D-fructose 6-phosphotransferase (EC 2.7.1.1, 2.7.1.4), encoded by kva:Kvar_3861 or kpv:KPNIH29_20855 or kpm:KPHS_10750.
- D-mannose-6-phosphate <=> 6-O-phosphonato-beta-D-fructofuranose in the cytosol. D-mannose-6-phosphate aldose-ketose-isomerase (EC 5.3.1.8), encoded by kva:Kvar_2844.
- NAD + D-mannitol-1-phosphate <=> NADH + H+ + D-fructose-6-phosphate in the cytosol. D-sorbitol-6-phosphate:NAD 2-oxidoreductase (EC 1.1.1.140), encoded by kpn:KPN_04407 or kpn:KPN_03040.
- D-Fructose + Protein N-pros-phosphohistidine <=> D-fructose-1-phosphate + Protein histidine in the cytosol. Protein-N(pai)-phosphohistidine:sugar N(pai)-phosphotransferase (EC 2.7.1.69), encoded by kpn:KPN_01741 or kpu:KP1_3827 or kqu:AVR78_01575 or tit:Thit_2024 or tto:Thethe_01704 or kpn:KPN_01742 or kpn:KPN_01743 or cvi:CV_2309 or asr:WL1483_3008.
- D-fructose-1-phosphate <=> D-Glyceraldehyde + Glycerone-phosphate in the cytosol. D-Fructose 1-phosphate D-glyceraldehyde-3-phosphate-lyase (EC 4.1.2.13), encoded by dov:DSCO28_33870 or kpn:KPN_03354 or kqv:B8P98_09145 or kva:Kvar_4032 or kva:Kvar_5026.
- L-Rhamnulose 1-phosphate <=> Glycerone-phosphate + L-Lactaldehyde in the cytosol. L-Rhamnulose-1-phosphate lactaldehyde-lyase (EC 4.1.2.19), encoded by kpk:A593_11190.
- L-Fuculose1-phosphate <=> Glycerone-phosphate + L-Lactaldehyde in the cytosol. L-Fuculose-1-Phosphate Lactaldehyde-Lyase (EC 4.1.2.17), encoded by pol:Bpro_0283 or kpn:KPN_03151 or cce:Ccel_1290 or rpne:NCTC8284_00979.
- 2-Dehydro-3-deoxy-L-rhamnonate <=> Pyruvate + L-Lactaldehyde in the cytosol. rxn01619 (EC 4.1.2.-, 4.1.2.53), encoded by kpm:KPHS_37160.
- ATP + D-Glyceraldehyde <=> ADP + H+ + Glyceraldehyde3-phosphate in the cytosol. ATP:D-glyceraldehyde 3-phosphotransferase (EC 2.7.1.28), encoded by kpu:KP1_4795.
- ATP + D-fructose-1-phosphate <=> ADP + H+ + D-fructose-1,6-bisphosphate in the cytosol. Fructose-1-Phosphate Kinase (EC 2.7.1.56), encoded by kpn:KPN_02599.
- L-Sorbose + Protein N-pros-phosphohistidine <=> L-Sorbose 1P + Protein histidine in the cytosol. Protein-N(pai)-phosphohistidine:sugar N(pai)-phosphotransferase (EC 2.7.1.69), encoded by kpm:KPHS_02370 or kpm:KPHS_02380 or kqv:B8P98_26200 or kpnk:BN49_5027.
- D-Mannitol + Protein N-pros-phosphohistidine <=> 1-O-phosphonato-D-mannitol + Protein histidine in the cytosol. Protein-N(pai)-phosphohistidine:sugar N(pai)-phosphotransferase (EC 2.7.1.69), encoded by dat:HRM2_08670 or kqv:B8P98_14020 or kpn:KPN_03942 or hau:Haur_1527.
- beta-D-Mannose + Protein N-pros-phosphohistidine <=> D-mannose-6-phosphate + Protein histidine in the cytosol. Protein-N(pai)-phosphohistidine:sugar N(pai)-phosphotransferase (EC 2.7.1.69), encoded by kpm:KPHS_33490 or kpe:KPK_1960 or kva:Kvar_1848 or lzh:D1B17_12095.
- ALPHA-D-GLUCOSE <=> D-Fructose in the cytosol. alpha-D-Glucose aldose-ketose-isomerase (EC 5.3.1.5), encoded by kqv:B8P98_24540 or kqv:B8P98_01015 or cohn:KCTCHS21_33930.
- Levan + H2O <=> D-Fructose in the cytosol. beta-D-Fructan fructohydrolase (EC 3.2.1.80), encoded by marf:CJ739_2575.
- NAD + D-Mannitol <=> NADH + H+ + D-Fructose in the cytosol. D-Mannitol:NAD+ 2-oxidoreductase (EC 1.1.1.11, 1.1.1.124, 1.1.1.138), encoded by psts:E05_23030.
- NAD + Sorbitol <=> NADH + H+ + D-Fructose in the cytosol. D-Glucitol:NAD+ 2-oxidoreductase (EC 1.1.1.124, 1.1.1.138, 1.1.1.14), encoded by ruk:A4V00_07335.
- D-Mannose1-phosphate + GTP => GDP-mannose + PPi in the cytosol. Mannose-1-Phosphate Guanylyltransferase (EC 2.7.7.13), encoded by ful:C4N20_04100.
- L-Rhamnonate => 2-Dehydro-3-deoxy-L-rhamnonate + H2O in the cytosol. L-Rhamnonate hydro-lyase (EC 4.2.1.90), encoded by kpn:KPN_02652.
- D-Allose 6-phosphate <=> Allulose 6-phosphate in the cytosol. D-Allose-6-Phosphate Aldose-Ketose-Isomerase (EC 5.3.1.-), encoded by sde:Sde_0612 or pcay:FRD00_24375 or kva:Kvar_3255.
- alpha-L-Rhamnose <=> L-Rhamnulose in the cytosol. L-Rhamnose ketol-isomerase (EC 5.3.1.14), encoded by kvd:KR75_08600.
- ATP + L-Rhamnulose <=> ADP + H+ + L-Rhamnulose 1-phosphate in the cytosol. ATP:L-rhamnulose 1-phosphotransferase (EC 2.7.1.5), encoded by kpu:KP1_0072.
- L-Fucose <=> L-Fuculose in the cytosol. L-Fucose Aldose-Ketose-Isomerase (EC 5.3.1.25, 5.3.1.3), encoded by kpnk:BN49_0959.
- ATP + L-Fuculose <=> ADP + H+ + L-Fuculose1-phosphate in the cytosol. ATP:L-fuculose 1-phosphotransferase (EC 2.7.1.51), encoded by kpx:PMK1_00637.

Genes: kpk:A593_11190, kpn:KPN_01741, kpu:KP1_3827, kqu:AVR78_01575, tit:Thit_2024, tto:Thethe_01704, kpn:KPN_01742, kpn:KPN_01743, cvi:CV_2309, asr:WL1483_3008, kpe:KPK_5272, kpn:KPN_03037, kqv:B8P98_05970, kpu:KP1_4301, srl:SOD_c34920, kpt:VK055_1339, kpu:KP1_2752, kpy:KPNIH31_12835, kqv:B8P98_24540, kqv:B8P98_01015, cohn:KCTCHS21_33930, kva:Kvar_3861, kpv:KPNIH29_20855, kpm:KPHS_10750, kpm:KPHS_02370, kpm:KPHS_02380, kqv:B8P98_26200, kpnk:BN49_5027, kpp:A79E_0172, ful:C4N20_04100, kpn:KPN_02652, dat:HRM2_08670, kqv:B8P98_14020, kpn:KPN_03942, hau:Haur_1527, dov:DSCO28_33870, kpn:KPN_03354, kqv:B8P98_09145, kva:Kvar_4032, kva:Kvar_5026, pol:Bpro_0283, kpn:KPN_03151, cce:Ccel_1290, rpne:NCTC8284_00979, kva:Kvar_2844, sde:Sde_0612, pcay:FRD00_24375, kva:Kvar_3255, kpm:KPHS_33490, kpe:KPK_1960, kva:Kvar_1848, lzh:D1B17_12095, kpn:KPN_04407, kpn:KPN_03040, marf:CJ739_2575, kvd:KR75_08600, kpnk:BN49_0959, kpu:KP1_4795, kpm:KPHS_37160, psts:E05_23030, kpu:KP1_0072, kpn:KPN_02599, kpx:PMK1_00637, ruk:A4V00_07335

Subsystem: Fructose and mannose metabolism